NAD(+) biosynthesis in Vireo altiloquus

Class: Cofactor biosynthesis. Proteins placed by automatic annotation (unreviewed entries).

Sub-pathway: deamido-NAD(+) from nicotinate D-ribonucleotide
Step 1 of 1: nicotinate-nucleotide adenylyltransferase (EC 2.7.7.18); nicotinamide-nucleotide adenylyltransferase (EC 2.7.7.1). Genes: Nmnat3 (VIRALT_R06458, A0A7K5L0A9), Nmnat1 (VIRALT_R04829, A0A7K5L1Y1)
  nicotinate beta-D-ribonucleotide + ATP + H(+) = deamido-NAD(+) + diphosphate [RHEA:22860]
  beta-nicotinamide D-ribonucleotide + ATP + H(+) = diphosphate + NAD(+) [RHEA:21360]

Sub-pathway: nicotinamide D-ribonucleotide from 5-phospho-alpha-D-ribose 1-diphosphate and nicotinamide
Step 1 of 1: nicotinamide phosphoribosyltransferase (EC 2.4.2.12). Genes: Nampt (VIRALT_R07153, A0A7K5KPA2)
  beta-nicotinamide D-ribonucleotide + diphosphate = 5-phospho-alpha-D-ribose 1-diphosphate + nicotinamide + H(+) [RHEA:16149]

Not placed at a step:
Other members. Genes: Nadsyn1 (VIRALT_R02849, A0A7K5LSU9)
